Organism: Corythaixoides concolor. Proteins placed by automatic annotation (unreviewed entries).

Sub-pathway: L-serine from 3-phospho-D-glycerate
Step 1 of 3: phosphoglycerate dehydrogenase (EC 1.1.1.95). Genes: Phgdh (CORCON_R09562, A0A7L0FMV2)
  (2R)-3-phosphoglycerate + NAD(+) = 3-phosphooxypyruvate + NADH + H(+) [RHEA:12641]
Step 2 of 3: phosphoserine transaminase (EC 2.6.1.52). Genes: Psat1 (CORCON_R10297, A0A7L0FTZ6)
  O-phospho-L-serine + 2-oxoglutarate = 3-phosphooxypyruvate + L-glutamate [RHEA:14329]
Step 3 of 3: phosphoserine phosphatase (EC 3.1.3.3). Genes: Psph (CORCON_R03276, A0A7L0FD25)
  O-phospho-D-serine + H2O = D-serine + phosphate [RHEA:24873]
  O-phospho-L-serine + H2O = L-serine + phosphate [RHEA:21208]

Pathway: L-serine biosynthesis (amino-acid biosynthesis) in Corythaixoides concolor.
